Insulin signaling pathway - Oncorhynchus mykiss (rainbow trout)
KEGG pathway omy04910
Organism: Oncorhynchus mykiss (rainbow trout) (Eukaryotes > Animals > Fishes > other Teleostei)
Projected from a reference pathway through KEGG orthologs, so not all of it need apply to this organism.
Class: Organismal Systems > Endocrine system

Insulin binding to its receptor results in the tyrosine phosphorylation of insulin receptor substrates (IRS) by the insulin receptor tyrosine kinase (INSR). This allows association of IRSs with the regulatory subunit of phosphoinositide 3-kinase (PI3K). PI3K activates 3-phosphoinositide-dependent protein kinase 1 (PDK1), which activates Akt, a serine kinase. Akt in turn deactivates glycogen synthase kinase 3 (GSK-3), leading to activation of glycogen synthase (GYS) and thus glycogen synthesis. Activation of Akt also results in the translocation of GLUT4 vesicles from their intracellular pool to the plasma membrane, where they allow uptake of glucose into the cell. Akt also leads to mTOR-mediated activation of protein synthesis by eIF4 and p70S6K. The translocation of GLUT4 protein is also elicited through the CAP/Cbl/TC10 pathway, once Cbl is phosphorylated by INSR. Other signal transduction proteins interact with IRS including GRB2. GRB2 is part of the cascade including SOS, RAS, RAF and MEK that leads to activation of mitogen-activated protein kinase (MAPK) and mitogenic responses in the form of gene transcription. SHC is another substrate of INSR. When tyrosine phosphorylated, SHC associates with GRB2 and can thus activate the RAS/MAPK pathway independently of IRS-1.

Interactions and regulation (reference wiring, genes placed by orthology)
110502275 [SORBS1]/110526377 [SORBS1] binds flot2b group (flot2b, 110488361 [FLOT], 110496217 [FLOT], 110503894 [FLOT], 110512480 [FLOT], 110537504 [FLOT], 100653448 [FLOT], 110485712 [FLOT]).
rapgef1b group (rapgef1b, 110509502 [RAPGEF1], 110535740 [RAPGEF1], 110525335 [RAPGEF1]) binds cbl group (cbl, cblb, 110503541 [CBL], 110537552 [CBL], 110533571 [CBL]).
rapgef1b group activates 110502329 [RHOQ]/110527002 [RHOQ].
110509747 [CRK] group (110509747 [CRK], 110503643 [CRK], 110523531 [CRK], 110537676 [CRK], 110507520 [CRK], 110533469 [CRK]) activates 110502329 [RHOQ]/110527002 [RHOQ].
exoc7 binds 110502329 [RHOQ]/110527002 [RHOQ].
exoc7 acts indirectly on 110531822 [SLC2A4]/110500678 [SLC2A4].
110531822 [SLC2A4]/110500678 [SLC2A4] is linked to D-Glucose (relation type not given).
trip10a group (trip10a, trip10b, 110538416 [TRIP10], 110518978 [TRIP10]) binds 110502329 [RHOQ]/110527002 [RHOQ].
trip10a group acts indirectly on 110531822 [SLC2A4]/110500678 [SLC2A4].
socs1a group (socs1a, socs2, socs3, socs4, 118948711 [SOCS1], 100272211 [SOCS2], 110492178 [SOCS2], 110532426 [SOCS2], 110502743 [SOCS3], 110499415 [SOCS3], 118937780 [SOCS3], 110504313 [SOCS4]) inhibits insrb group (insrb, 100135871 [INSR], 100136604 [INSR], 100272218 [INSR]) by dephosphorylation.
insrb group activates 110537537 [SH2B]/110517470 [SH2B]/110508074 [SH2B], cbl group, shc2 group (shc2, shc3, 110536161 [SHC1], 110520788 [SHC1], 110521457 [SHC2]) and irs1 group (irs1, irs2a, 110537392 [IRS1], si:ch73-335l21.1, 110500592 [IRS1], si:ch211-284e13.4, 110501605 [IRS2], 110495980 [IRS2], 110510164 [IRS2], 110531423 [IRS2], 110500338 [IRS2], 110520474 [IRS2]) by phosphorylation.
110537537 [SH2B]/110517470 [SH2B]/110508074 [SH2B] activates and inhibits cbl group.
irs1 group activates grb2a group (grb2a, 110538508 [GRB2], 110486545 [GRB2], 110493557 [GRB2]) and pik3ca group (pik3ca, pik3cd, pik3r3b, pik3r1, 110508222 [PIK3CA_B_D], 110503149 [PIK3CA_B_D], 110530052 [PIK3CA_B_D], 110507192 [PIK3CA_B_D], zgc:158659, 110508523 [PIK3R1_2_3], 110508907 [PIK3R1_2_3], 110509692 [PIK3R1_2_3], 110530129 [PIK3R1_2_3], 110524144 [PIK3R1_2_3], 110530540 [PIK3R1_2_3], 110524761 [PIK3R1_2_3], 110493506 [PIK3R1_2_3], 110526129 [PIK3R1_2_3]).
pik3ca group activates prkci group (prkci, 110491852 [PRKCZ], 110531259 [PRKCZ], 110531020 [PRKCI]), pdpk1b/pdpk1a/110498855 [PDPK1] and the complex of 110485936 [RAPTOR]/110493661 [RAPTOR] + mtor via Phosphatidylinositol-3,4,5-trisphosphate.
prkci group indirectly activates 110531822 [SLC2A4]/110500678 [SLC2A4].
prkci group acts indirectly on srebf1/110486859 [SREBP1].
srebf1/110486859 [SREBP1] indirectly activates acaca group (acaca, acacb, 110533878 [ACACA], 110525352 [ACACB]), 110502946 [FASN]/110499230 [FASN] and hk1 group (hk1, hkdc1, hk2, gk, 110536248 [HK], 100136279 [HK], 110537523 [HK], 110485868 [HK], 110499407 [HK], 110536311 [GCK]).
pdpk1b/pdpk1a/110498855 [PDPK1] activates akt3a group (akt3a, akt2, 110534202 [AKT], 110522300 [AKT], 110503159 [AKT], 110510210 [AKT], 110529687 [AKT], 110497971 [AKT], 110505486 [AKT], 110486000 [AKT], 110493716 [AKT]) and rps6kb1a group (rps6kb1a, 110534357 [RPS6KB], 110503989 [RPS6KB], 110497524 [RPS6KB], 110533646 [RPS6KB], 110507821 [RPS6KB]) by phosphorylation.
pdpk1b/pdpk1a/110498855 [PDPK1] activates prkci group by phosphorylation.
akt3a group activates pde3b/110506676 [PDE3B] and the complex of 110485936 [RAPTOR]/110493661 [RAPTOR] + mtor by phosphorylation.
akt3a group inhibits foxo1a/110534227 [FOXO1]/110490984 [FOXO1], gsk3ba group (gsk3ba, 110527544 [GSK3B], 110495932 [GSK3B], 110504531 [GSK3B]), badb/110509964 [BAD]/110533975 [BAD] and tsc2/118951919 [TSC2]/118959021 [TSC2] by phosphorylation.
akt3a group acts indirectly on ppp1cab group (ppp1cab, ppp1caa, ppp1r3ab, ppp1r3da, 110522515 [PPP1C], 110535906 [PPP1C], 110529802 [PPP1C], 110531833 [PPP1C], 110525529 [PPP1C], 110486660 [PPP1C], 110500690 [PPP1C], 110521347 [PPP1R3], 110502551 [PPP1R3], 110528688 [PPP1R3], si:dkey-242g16.2, 110523785 [PPP1R3], 110529985 [PPP1R3], 110537139 [PPP1R3], 110491403 [PPP1R3], 110499001 [PPP1R3], 110506617 [PPP1R3], 110532475 [PPP1R3], 110500239 [PPP1R3], 110526959 [PPP1R3], 118938812 [PPP1R3]) and 110531822 [SLC2A4]/110500678 [SLC2A4].
gsk3ba group inhibits gys2/gys1/110487454 [GYS] by phosphorylation.
gys2/gys1/110487454 [GYS] activates Starch.
foxo1a/110534227 [FOXO1]/110490984 [FOXO1] dissociates from ppargc1a/110500614 [PPARGC1A].
foxo1a/110534227 [FOXO1]/110490984 [FOXO1] induces expression of g6pc3 group (g6pc3, 100135885 [G6PC], 110491474 [G6PC], 110499065 [G6PC], 110486384 [G6PC], 110520084 [G6PC]), fbp1a group (fbp1a, fbp2, 100136618 [FBP], 110537035 [FBP]) and pck2/pck1/100135908 [pckA].
ppp1cab group inhibits phkg2 group (phkg2, phkg1a, calml4b, calm1a, calm3a, calml4a, calm2a, phka2, phkb, phka1a, 118944415 [CALM], 110502333 [CALM], 110522561 [CALM], 110509958 [CALM], 110503503 [CALM], 110529767 [CALM], 110497737 [CALM], 110533970 [CALM], 110526270 [PHKA_B]) by dephosphorylation.
ppp1cab group activates gys2/gys1/110487454 [GYS] by dephosphorylation.
phkg2 group activates pygb group (pygb, pygma, pygl, 110531846 [PYG], 110505964 [PYG], 110500703 [PYG], 110534123 [PYG]) by phosphorylation.
pygb group inhibits Starch.
pde3b/110506676 [PDE3B] inhibits 3',5'-Cyclic AMP.
3',5'-Cyclic AMP activates prkacba group (prkacba, prkar2ab, prkar1aa, prkar1ab, prkar2aa, prkar1b, 110508616 [PKA], 100136597 [PKA], 110538670 [PKA], 110486718 [PKA], 110493397 [PKA], 118936519 [PKA], 110528410 [PRKAR], 110503022 [PRKAR], 110490268 [PRKAR], 110492322 [PRKAR], 110525287 [PRKAR], 110518411 [PRKAR], 110487025 [PRKAR], 110500209 [PRKAR], 110500475 [PRKAR]).
prkacba group activates lipe1 group (lipe1, lipea, 110510088 [LIPE], 110537667 [LIPE]) by phosphorylation.
The complex of 110485936 [RAPTOR]/110493661 [RAPTOR] + mtor activates rps6kb1a group by phosphorylation.
The complex of 110485936 [RAPTOR]/110493661 [RAPTOR] + mtor inhibits 4ebp2/110536086 [EIF4EBP1] by phosphorylation.
4ebp2/110536086 [EIF4EBP1] inhibits eif4e2 group (eif4e2, eif4ea, eif4e1b, if4ea, eif4eb, eif4e2rs1, 110502643 [EIF4E], 110530850 [EIF4E]).
rps6kb1a group activates 110534271 [RP-S6e]/100135859 [RP-S6e].
grb2a group activates sos2 group (sos2, 110498275 [SOS], 110486079 [SOS], 110493792 [SOS]).
sos2 group activates kras group (kras, 110522187 [HRAS], 110496976 [HRAS], p-ras, 110497629 [KRAS], 110487030 [KRAS]).
kras group activates braf group (braf, raf1a, araf, 110500907 [BRAF], 110492413 [RAF1], 110536286 [ARAF]).
braf group activates map2k1 group (map2k1, tmek, map2k2a, map2k2b, 110508416 [MAP2K2]) by phosphorylation.
map2k1 group activates 110521892 [ERK] group (110521892 [ERK], 110535142 [ERK], 110525139 [ERK], 110539092 [ERK]) by phosphorylation.
110521892 [ERK] group activates mknk2b group (mknk2b, mknk1, 110521512 [MKNK], 110530894 [MKNK]) and elk1 by phosphorylation.
mknk2b group activates eif4e2 group by phosphorylation.
shc2 group activates grb2a group.
ptpn1/110532529 [PTPN1] inhibits insrb group and irs1 group by dephosphorylation.
inppl1a group (inppl1a, 110504957 [SHIP2], 110507218 [SHIP2], 110487728 [SHIP2]) inhibits Phosphatidylinositol-3,4,5-trisphosphate.
inpp5a/110526894 [INPP5A] inhibits Phosphatidylinositol-3,4,5-trisphosphate.
prkaa2 group (prkaa2, prkab1a, aakb1, prkag3b, prkag2a, prkag3a, 110523382 [PRKAA], 100653467 [PRKAA], 110524515 [PRKAA], 100653486 [PRKAB], 110530723 [PRKAB], 110528118 [PRKAG], 110489719 [PRKAG], 100136666 [PRKAG], 110530403 [PRKAG], 100653470 [PRKAG]) inhibits acaca group by phosphorylation.
118946006 [INS]/100136702 [INS]/100136703 [INS] activates insrb group.
mapk10 group (mapk10, 110488604 [JNK], 110502239 [JNK], 110510208 [JNK], 110523975 [JNK], 110491440 [JNK], 110499038 [JNK], 110525944 [JNK]) inhibits irs1 group by phosphorylation.
ikbkb inhibits irs1 group by phosphorylation.
ptprfa/110521733 [PTPRF]/110492646 [PTPRF] inhibits insrb group and irs1 group by dephosphorylation.
ptprfa/110521733 [PTPRF]/110492646 [PTPRF] acts indirectly on shc2 group.
The complex of tsc2/118951919 [TSC2]/118959021 [TSC2] + tsc1b/tsc1a/110509856 [TSC1] inhibits rheb group (rheb, 118944870 [RHEB], 110528119 [RHEB], 110535269 [RHEB], 110517235 [RHEB], 110494318 [RHEB]).
rheb group activates the complex of 110485936 [RAPTOR]/110493661 [RAPTOR] + mtor.

Genes
118946006: insulin-like [K04526]
100136702: preproinsulin 1 precursor [K04526]
100136703: preproinsulin 2 precursor [K04526]
insrb (100135870): insulin receptor b isoform X1 [K04527; EC 2.7.10.1]
100135871: insulin receptor [K04527; EC 2.7.10.1]
100136604: insulin receptor [K04527; EC 2.7.10.1]
100272218: insulin receptor [K04527; EC 2.7.10.1]
irs1 (110490060): insulin receptor substrate 1-B isoform X2 [K16172]
110537392: insulin receptor substrate 1-B [K16172]
si:ch73-335l21.1 (110531720): insulin receptor substrate 1-B isoform X3 [K16172]
110500592: insulin receptor substrate 1-B [K16172]
si:ch211-284e13.4 (110533721): insulin receptor substrate 1-B [K16172]
110501605: insulin receptor substrate 2 isoform X2 [K07187]
110495980: insulin receptor substrate 2 [K07187]
irs2a (110528824): insulin receptor substrate 2 [K07187]
110510164: insulin receptor substrate 2-A-like [K07187]
110531423: insulin receptor substrate 2-B [K07187]
110500338: insulin receptor substrate 2-B [K07187]
110520474: insulin receptor substrate 2 [K07187]
110508523: phosphatidylinositol 3-kinase regulatory subunit gamma [K02649]
pik3r3b (110521824): phosphatidylinositol 3-kinase regulatory subunit gamma isoform X1 [K02649]
110508907: phosphatidylinositol 3-kinase regulatory subunit gamma isoform X1 [K02649]
110509692: phosphatidylinositol 3-kinase regulatory subunit alpha isoform X1 [K02649]
pik3r1 (110523476): phosphatidylinositol 3-kinase regulatory subunit alpha isoform X1 [K02649]
110530129: phosphatidylinositol 3-kinase regulatory subunit gamma isoform X1 [K02649]
110524144: phosphatidylinositol 3-kinase regulatory subunit gamma [K02649]
110530540: phosphatidylinositol 3-kinase regulatory subunit gamma [K02649]
110524761: phosphatidylinositol 3-kinase regulatory subunit gamma isoform X1 [K02649]
110493506: phosphatidylinositol 3-kinase regulatory subunit gamma isoform X1 [K02649]
110526129: phosphatidylinositol 3-kinase regulatory subunit alpha [K02649]
110508222: phosphatidylinositol 4,5-bisphosphate 3-kinase catalytic subunit alpha isoform [K00922; EC 2.7.1.153]
110503149: phosphatidylinositol 4,5-bisphosphate 3-kinase catalytic subunit beta isoform [K00922; EC 2.7.1.153]
110530052: phosphatidylinositol 4,5-bisphosphate 3-kinase catalytic subunit alpha isoform [K00922; EC 2.7.1.153]
pik3ca (110524465): phosphatidylinositol 4,5-bisphosphate 3-kinase catalytic subunit alpha isoform isoform X1 [K00922; EC 2.7.1.153]
pik3cd (110532334): phosphatidylinositol 4,5-bisphosphate 3-kinase catalytic subunit delta isoform isoform X1 [K00922; EC 2.7.1.153]
110507192: phosphatidylinositol 4,5-bisphosphate 3-kinase catalytic subunit beta isoform [K00922; EC 2.7.1.153]
zgc:158659 (118942980): phosphatidylinositol 4,5-bisphosphate 3-kinase catalytic subunit alpha isoform [K00922; EC 2.7.1.153]
pdpk1b (110491592): 3-phosphoinositide-dependent protein kinase 1 [K06276; EC 2.7.11.1]
110498855: 3-phosphoinositide-dependent protein kinase 1 isoform X1 [K06276; EC 2.7.11.1]
pdpk1a (110486327): 3-phosphoinositide-dependent protein kinase 1a isoform X1 [K06276; EC 2.7.11.1]
110534202: RAC-beta serine/threonine-protein kinase [K04456; EC 2.7.11.1]
110522300: RAC-alpha serine/threonine-protein kinase isoform X1 [K04456; EC 2.7.11.1]
110503159: RAC-beta serine/threonine-protein kinase [K04456; EC 2.7.11.1]
110510210: RAC-beta serine/threonine-protein kinase-like [K04456; EC 2.7.11.1]
110529687: RAC-alpha serine/threonine-protein kinase isoform X1 [K04456; EC 2.7.11.1]
110497971: RAC-alpha serine/threonine-protein kinase [K04456; EC 2.7.11.1]
110505486: RAC-alpha serine/threonine-protein kinase [K04456; EC 2.7.11.1]
110486000: RAC-gamma serine/threonine-protein kinase [K04456; EC 2.7.11.1]
akt3a (110499295): RAC-gamma serine/threonine-protein kinase [K04456; EC 2.7.11.1]
110493716: RAC-gamma serine/threonine-protein kinase [K04456; EC 2.7.11.1]
akt2 (110507997): RAC-beta serine/threonine-protein kinase-like isoform X1 [K04456; EC 2.7.11.1]
gsk3ba (110501619): glycogen synthase kinase-3 beta isoform X2 [K03083; EC 2.7.11.26]
110527544: glycogen synthase kinase-3 beta isoform X1 [K03083; EC 2.7.11.26]
110495932: glycogen synthase kinase-3 beta isoform X1 [K03083; EC 2.7.11.26]
110504531: glycogen synthase kinase-3 beta isoform X1 [K03083; EC 2.7.11.26]
gys2 (110490187): glycogen [starch] synthase, liver isoform X1 [K00693; EC 2.4.1.11]
gys1 (110487423): glycogen [starch] synthase, muscle [K00693; EC 2.4.1.11]
110487454: glycogen [starch] synthase, muscle [K00693; EC 2.4.1.11]
110522515: serine/threonine-protein phosphatase PP1-beta catalytic subunit [K06269; EC 3.1.3.16]
110535906: serine/threonine-protein phosphatase PP1-gamma catalytic subunit A [K06269; EC 3.1.3.16]
110529802: serine/threonine-protein phosphatase PP1-beta catalytic subunit [K06269; EC 3.1.3.16]
ppp1cab (110491770): protein phosphatase 1, catalytic subunit, alpha isozyme b [K06269; EC 3.1.3.16]
110531833: serine/threonine-protein phosphatase PP1-beta catalytic subunit isoform X1 [K06269; EC 3.1.3.16]
ppp1caa (110538620): protein phosphatase 1, catalytic subunit, alpha isozyme a [K06269; EC 3.1.3.16]
110525529: serine/threonine-protein phosphatase PP1-gamma catalytic subunit A [K06269; EC 3.1.3.16]
110486660: serine/threonine-protein phosphatase alpha-2 isoform [K06269; EC 3.1.3.16]
110500690: serine/threonine-protein phosphatase PP1-beta catalytic subunit isoform X1 [K06269; EC 3.1.3.16]
110521347: uncharacterized protein LOC110521347 [K07189]
110502551: protein phosphatase 1 regulatory subunit 3C-B [K07189]
110528688: protein phosphatase 1 regulatory subunit 3D [K07189]
si:dkey-242g16.2 (110523662): protein phosphatase 1 regulatory subunit 3C-B [K07189]
110523785: protein phosphatase 1 regulatory subunit 3B isoform X1 [K07189]
110529985: LOW QUALITY PROTEIN: protein phosphatase 1 regulatory subunit 3C-B [K07189]
110537139: protein phosphatase 1 regulatory subunit 3B isoform X2 [K07189]
110491403: protein phosphatase 1 regulatory subunit 3C-B isoform X1 [K07189]
110499001: protein phosphatase 1 regulatory subunit 3C-B [K07189]
ppp1r3ab (110492867): uncharacterized protein ppp1r3ab isoform X1 [K07189]
ppp1r3da (110532308): protein phosphatase 1, regulatory subunit 3Da [K07189]
110506617: protein phosphatase 1 regulatory subunit 3E-like [K07189]
110532475: uncharacterized protein LOC110532475 isoform X1 [K07189]
110500239: uncharacterized protein LOC110500239 [K07189]
110526959: protein phosphatase 1 regulatory subunit 3E-like [K07189]
118938812: uncharacterized protein LOC118938812 isoform X1 [K07189]
phkg2 (110491588): phosphorylase b kinase gamma catalytic chain, liver/testis isoform [K00871; EC 2.7.11.19]
phkg1a (110507716): phosphorylase kinase, gamma 1a (muscle) [K00871; EC 2.7.11.19]
phka2 (110496992): phosphorylase b kinase regulatory subunit alpha, liver isoform isoform X1 [K07190]
phka2 (110514320): phosphorylase b kinase regulatory subunit alpha, liver isoform isoform X1 [K07190]
phkb (110506355): phosphorylase b kinase regulatory subunit beta isoform X1 [K07190]
110526270: phosphorylase b kinase regulatory subunit beta isoform X1 [K07190]
phka1a (110532906): phosphorylase b kinase regulatory subunit alpha, skeletal muscle isoform isoform X1 [K07190]
118944415: calmodulin-like protein 4 [K02183]
110502333: calmodulin-1 [K02183]
110522561: calmodulin-1 isoform X1 [K02183]
110509958: calmodulin-1 isoform X1 [K02183]
110503503: calmodulin-1 [K02183]
110529767: calmodulin-1 [K02183]
110497737: calmodulin-1 [K02183]
calml4b (110491789): calmodulin-like protein 4 isoform X1 [K02183]
calm1a (110505729): calmodulin-1a [K02183]
calm3a (110507424): calmodulin 3a (phosphorylase kinase, delta) [K02183]
calml4a (110526758): calmodulin-like protein 4 isoform X1 [K02183]
calm2a (110527080): calmodulin 2a (phosphorylase kinase, delta) [K02183]
110533970: calmodulin-1 isoform X1 [K02183]
pygb (110527550): glycogen phosphorylase, brain form isoform X1 [K00688; EC 2.4.1.1]
pygma (110510122): glycogen phosphorylase, muscle form [K00688; EC 2.4.1.1]
pygl (110498264): glycogen phosphorylase, liver form [K00688; EC 2.4.1.1]
110531846: glycogen phosphorylase, muscle form [K00688; EC 2.4.1.1]
110505964: glycogen phosphorylase, liver form isoform X1 [K00688; EC 2.4.1.1]
110500703: glycogen phosphorylase, muscle form [K00688; EC 2.4.1.1]
110534123: glycogen phosphorylase, muscle form [K00688; EC 2.4.1.1]
110506676: cGMP-inhibited 3',5'-cyclic phosphodiesterase B isoform X1 [K13296; EC 3.1.4.17]
pde3b (110526545): cGMP-inhibited 3',5'-cyclic phosphodiesterase B [K13296; EC 3.1.4.17]
110508616: cAMP-dependent protein kinase catalytic subunit beta isoform X1 [K04345; EC 2.7.11.11]
prkacba (110521954): protein kinase, cAMP-dependent, catalytic, beta a isoform X1 [K04345; EC 2.7.11.11]
100136597: testis catalytic subunit of cyclic adenosine 3', 5'-monophosphate dependent protein kinase [K04345; EC 2.7.11.11]
110538670: cAMP-dependent protein kinase catalytic subunit alpha isoform X1 [K04345; EC 2.7.11.11]
110486718: cAMP-dependent protein kinase catalytic subunit alpha isoform X1 [K04345; EC 2.7.11.11]
110493397: cAMP-dependent protein kinase catalytic subunit alpha [K04345; EC 2.7.11.11]
118936519: cAMP-dependent protein kinase catalytic subunit alpha-like [K04345; EC 2.7.11.11]
prkar2ab (110494975): protein kinase, cAMP-dependent, regulatory, type II, alpha, B [K04739]
110528410: cAMP-dependent protein kinase type II-alpha regulatory subunit [K04739]
110503022: cAMP-dependent protein kinase type I-alpha regulatory subunit [K04739]
110490268: cAMP-dependent protein kinase type II-beta regulatory subunit [K04739]
prkar1aa (110485311): cAMP-dependent protein kinase type I-alpha regulatory subunit-like [K04739]
110492322: cAMP-dependent protein kinase type II-alpha regulatory subunit isoform X1 [K04739]
110525287: cAMP-dependent protein kinase type II-beta regulatory subunit [K04739]
prkar1ab (110499215): cAMP-dependent protein kinase type I-alpha regulatory subunit [K04739]
110518411: cAMP-dependent protein kinase type I-alpha regulatory subunit isoform X1 [K04739]
prkar2aa (110532076): protein kinase, cAMP-dependent, regulatory, type II, alpha A isoform X1 [K04739]
110487025: cAMP-dependent protein kinase type I-beta regulatory subunit-like [K04739]
110500209: cAMP-dependent protein kinase type II-beta regulatory subunit [K04739]
prkar1b (118938336): cAMP-dependent protein kinase type I-beta regulatory subunit [K04739]
110500475: cAMP-dependent protein kinase type II-beta regulatory subunit [K04739]
110510088: hormone-sensitive lipase isoform X1 [K07188; EC 3.1.1.79]
110537667: hormone-sensitive lipase isoform X1 [K07188; EC 3.1.1.79]
lipe1 (100505413): hormone-sensitive lipase subtype 1 [K07188; EC 3.1.1.79]
lipea (100505414): lipase, hormone-sensitive a [K07188; EC 3.1.1.79]
110491852: protein kinase C zeta type isoform X1 [K18952; EC 2.7.11.13]
110531259: protein kinase C zeta type-like isoform X1 [K18952; EC 2.7.11.13]
prkci (110508318): protein kinase C iota type [K06069; EC 2.7.11.13]
110531020: protein kinase C iota type [K06069; EC 2.7.11.13]
110531822: solute carrier family 2, facilitated glucose transporter member 4 [K07191]
110500678: solute carrier family 2, facilitated glucose transporter member 4 [K07191]
110488361: flotillin-1 [K07192]
110496217: flotillin-1 [K07192]
110503894: flotillin-2 [K07192]
110512480: flotillin-1 isoform X1 [K07192]
110537504: flotillin-2a isoform X1 [K07192]
100653448: flotillin-2a isoform X1 [K07192]
110485712: flotillin-1 [K07192]
flot2b (110507733): flotillin-2b [K07192]
110537537: SH2B adapter protein 2 isoform X1 [K07193]
110517470: SH2B adapter protein 2-like isoform X1 [K07193]
110508074: SH2B adapter protein 2 isoform X1 [K07193]
110502275: sorbin and SH3 domain-containing protein 1 isoform X1 [K06086]
110526377: sorbin and SH3 domain-containing protein 1 isoform X1 [K06086]
110503541: E3 ubiquitin-protein ligase CBL [K04707; EC 2.3.2.27]
110537552: E3 ubiquitin-protein ligase CBL isoform X1 [K04707; EC 2.3.2.27]
cbl (110507383): E3 ubiquitin-protein ligase CBL isoform X1 [K04707; EC 2.3.2.27]
110533571: E3 ubiquitin-protein ligase CBL [K04707; EC 2.3.2.27]
cblb (110490114): E3 ubiquitin-protein ligase CBL-B isoform X2 [K22517; EC 2.3.2.27]
110509747: crk-like protein [K04438]
110503643: adapter molecule crk [K04438]
110523531: crk-like protein isoform X1 [K04438]
110537676: adapter molecule crk [K04438]
110507520: adapter molecule crk [K04438]
110533469: adapter molecule crk [K04438]
110509502: rap guanine nucleotide exchange factor 1 isoform X1 [K06277]
110535740: rap guanine nucleotide exchange factor 1 isoform X1 [K06277]
rapgef1b (110523299): rap guanine nucleotide exchange factor 1b isoform X1 [K06277]
110525335: rap guanine nucleotide exchange factor 1 isoform X1 [K06277]
110502329: rho-related GTP-binding protein RhoQ [K07194]
110527002: rho-related GTP-binding protein RhoQ [K07194]
exoc7 (110502799): exocyst complex component 7 isoform X5 [K07195]
110538416: cdc42-interacting protein 4 homolog isoform X1 [K07196]
trip10a (110486377): cdc42-interacting protein 4 homolog isoform X1 [K07196]
110518978: cdc42-interacting protein 4 homolog isoform X1 [K07196]
trip10b (118936551): cdc42-interacting protein 4 homolog isoform X1 [K07196]
srebf1 (110538040): sterol regulatory element-binding protein 1 isoform X1 [K07197]
110486859: sterol regulatory element-binding protein 1 isoform X1 [K07197]
acaca (110537238): acetyl-CoA carboxylase 1 isoform X4 [K11262; EC 6.4.1.2, 6.3.4.14, 2.1.3.15]
110533878: acetyl-CoA carboxylase isoform X1 [K11262; EC 6.4.1.2, 6.3.4.14, 2.1.3.15]
acacb (110535755): acetyl-CoA carboxylase isoform X1 [K01946; EC 6.4.1.2, 6.3.4.14, 2.1.3.15]
110525352: acetyl-CoA carboxylase isoform X3 [K01946; EC 6.4.1.2, 6.3.4.14, 2.1.3.15]
110502946: fatty acid synthase [K00665; EC 2.3.1.85]
110499230: fatty acid synthase [K00665; EC 2.3.1.85]
hk1 (110502729): hexokinase-1 [K00844; EC 2.7.1.1]
hkdc1 (110502730): hexokinase HKDC1 isoform X1 [K00844; EC 2.7.1.1]
110536248: hexokinase-2 [K00844; EC 2.7.1.1]
100136279: hexokinase-1 [K00844; EC 2.7.1.1]
110537523: hexokinase-2 [K00844; EC 2.7.1.1]
110485868: hexokinase-1 [K00844; EC 2.7.1.1]
110499407: hexokinase-1 isoform X1 [K00844; EC 2.7.1.1]
hk2 (110525863): hexokinase-2 [K00844; EC 2.7.1.1]
gk (100135866): glucokinase [K12407; EC 2.7.1.2]
110536311: hexokinase-4 isoform X1 [K12407; EC 2.7.1.2]
110523382: 5'-AMP-activated protein kinase catalytic subunit alpha-1 [K07198; EC 2.7.11.31]
100653467: 5'-AMP-activated protein kinase catalytic subunit alpha-1 [K07198; EC 2.7.11.31]
prkaa2 (100653468): 5'-AMP-activated protein kinase catalytic subunit alpha-2 isoform X1 [K07198; EC 2.7.11.31]
110524515: 5'-AMP-activated protein kinase catalytic subunit alpha-2 isoform X1 [K07198; EC 2.7.11.31]
prkab1a (110523663): 5'-AMP-activated protein kinase subunit beta-1a isoform X1 [K07199]
aakb1 (100305241): 5-AMP-activated protein kinase subunit beta-1 [K07199]
100653486: 5'-AMP-activated protein kinase subunit beta-2 [K07199]
110530723: 5'-AMP-activated protein kinase subunit beta-2 [K07199]
prkag3b (110501965): 5'-AMP-activated protein kinase subunit gamma-3b isoform X1 [K07200]
110528118: 5'-AMP-activated protein kinase subunit gamma-1 isoform X1 [K07200]
prkag2a (110535288): 5'-AMP-activated protein kinase subunit gamma-2 isoform X1 [K07200]
prkag3a (110495960): 5'-AMP-activated protein kinase subunit gamma-1 [K07200]
110489719: 5'-AMP-activated protein kinase subunit gamma-2 isoform X1 [K07200]
100136666: 5'-AMP-activated protein kinase gamma-1 subunit [K07200]
110530403: 5'-AMP-activated protein kinase subunit gamma-1 isoform X1 [K07200]
100653470: 5'-AMP-activated protein kinase subunit gamma-1 isoform X1 [K07200]
foxo1a (110508110): forkhead box protein O1-A [K07201]
110534227: forkhead box protein O1-A [K07201]
110490984: forkhead box protein O1-A [K07201]
ppargc1a (100462762): peroxisome proliferator-activated receptor gamma coactivator 1-alpha isoform X1 [K07202]
110500614: peroxisome proliferator-activated receptor gamma coactivator 1-alpha isoform X1 [K07202]
100135885: glucose-6-phosphatase [K01084; EC 3.1.3.9]
110491474: glucose-6-phosphatase [K01084; EC 3.1.3.9]
110499065: glucose-6-phosphatase [K01084; EC 3.1.3.9]
110486384: glucose-6-phosphatase [K01084; EC 3.1.3.9]
g6pc3 (110499253): glucose-6-phosphatase 3 [K01084; EC 3.1.3.9]
110520084: glucose-6-phosphatase 2 [K01084; EC 3.1.3.9]
100136618: fructose-1,6-bisphosphatase 1 [K03841; EC 3.1.3.11]
fbp1a (110536494): fructose-1,6-bisphosphatase 1a isoform X1 [K03841; EC 3.1.3.11]
110537035: fructose-1,6-bisphosphatase 1 [K03841; EC 3.1.3.11]
fbp2 (110525137): fructose-1,6-bisphosphatase isozyme 2 [K03841; EC 3.1.3.11]
100135908: phosphoenolpyruvate carboxykinase [K01596; EC 4.1.1.32]
pck2 (110489769): phosphoenolpyruvate carboxykinase, cytosolic [GTP] isoform X1 [K01596; EC 4.1.1.32]
pck1 (110493880): phosphoenolpyruvate carboxykinase, cytosolic [GTP] [K01596; EC 4.1.1.32]
mtor (100136723): serine/threonine-protein kinase mTOR isoform X1 [K07203; EC 2.7.11.1]
110485936: regulatory-associated protein of mTOR isoform X1 [K07204]
110493661: regulatory-associated protein of mTOR isoform X1 [K07204]
110534357: ribosomal protein S6 kinase beta-2 isoform X1 [K04688; EC 2.7.11.1]
110503989: ribosomal protein S6 kinase beta-1 [K04688; EC 2.7.11.1]
110497524: ribosomal protein S6 kinase beta-2 isoform X1 [K04688; EC 2.7.11.1]
rps6kb1a (110537477): ribosomal protein S6 kinase beta-1 isoform X1 [K04688; EC 2.7.11.1]
110533646: ribosomal protein S6 kinase beta-1 isoform X1 [K04688; EC 2.7.11.1]
110507821: ribosomal protein S6 kinase beta-1 isoform X1 [K04688; EC 2.7.11.1]
110534271: 40S ribosomal protein S6 [K02991]
100135859: 40S ribosomal protein S6 [K02991]
110536086: eukaryotic translation initiation factor 4E binding protein 1 [K07205]
4ebp2 (100305244): Eukaryotic translation initiation factor 4E-binding protein 2 [K07205]
eif4e2 (110508356): eukaryotic translation initiation factor 4E type 2 isoform X1 [K03259]
eif4ea (110488918): eukaryotic translation initiation factor 4E-1A isoform X2 [K03259]
110502643: eukaryotic translation initiation factor 4E isoform X1 [K03259]
eif4e1b (110510089): eukaryotic translation initiation factor 4E-1B [K03259]
if4ea (100301791): Eukaryotic translation initiation factor 4E-1A [K03259]
110530850: eukaryotic translation initiation factor 4E isoform X1 [K03259]
eif4eb (110505666): eukaryotic translation initiation factor 4E isoform X1 [K03259]
eif4e2rs1 (110518555): eukaryotic translation initiation factor 4E family member 2 related sequence 1 [K03259]
110509856: tuberous sclerosis 1 [K07206]
tsc1b (110522917): TSC complex subunit 1b [K07206]
tsc1a (110526086): TSC complex subunit 1a isoform X1 [K07206]
tsc2 (110495049): tuberin isoform X1 [K07207]
118951919: tuberous sclerosis 2 [K07207]
118959021: tuberous sclerosis 2 [K07207]
tsc2 (110510382): tuberous sclerosis 2 [K07207]
118944870: Ras homolog enriched in brain [K07208]
110528119: Ras homolog enriched in brain [K07208]
110535269: Ras homolog enriched in brain [K07208]
rheb (110489739): Ras homolog enriched in brain [K07208]
110517235: Ras homolog enriched in brain [K07208]
110494318: Ras homolog enriched in brain [K07208]
110509964: Bcl-2-antagonist of cell death [K02158]
badb (110532989): BCL2 associated agonist of cell death b [K02158]
110533975: Bcl-2-antagonist of cell death [K02158]
110536161: SHC-transforming protein 1 isoform X1 [K06279]
110520788: SHC-transforming protein 1 isoform X1 [K06279]
110521457: SHC-transforming protein 2-like isoform X1 [K17447]
shc2 (110524319): SHC-transforming protein 2 isoform X2 [K17447]
shc3 (110536941): SHC-transforming protein 3 [K17448]
grb2a (110485811): growth factor receptor-bound protein 2 [K04364]
110538508: growth factor receptor-bound protein 2 isoform X1 [K04364]
110486545: growth factor receptor-bound protein 2 isoform X1 [K04364]
110493557: growth factor receptor-bound protein 2 [K04364]
110498275: son of sevenless homolog 2 isoform X1 [K03099]
sos2 (110498405): son of sevenless homolog 2 [K03099]
110486079: son of sevenless homolog 1 isoform X1 [K03099]
110493792: son of sevenless homolog 1 isoform X1 [K03099]
110522187: GTPase HRas [K02833]
110496976: GTPase HRas [K02833]
p-ras (100136753): G-protein [K07827]
kras (100170208): GTPase KRas isoform X1 [K07827]
110497629: GTPase KRas isoform X1 [K07827]
110487030: GTPase HRas [K07827]
110536286: serine/threonine-protein kinase A-Raf isoform X1 [K08845; EC 2.7.11.1]
araf (110525904): serine/threonine-protein kinase A-Raf [K08845; EC 2.7.11.1]
braf (118938871): serine/threonine-protein kinase B-raf-like isoform X1 [K04365; EC 2.7.11.1]
110500907: serine/threonine-protein kinase B-raf-like isoform X1 [K04365; EC 2.7.11.1]
110492413: RAF proto-oncogene serine/threonine-protein kinase [K04366; EC 2.7.11.1]
raf1a (110531995): raf-1 proto-oncogene, serine/threonine kinase a isoform X1 [K04366; EC 2.7.11.1]
map2k1 (110522687): dual specificity mitogen-activated protein kinase kinase 1 isoform X1 [K04368; EC 2.7.12.2]
110508416: dual specificity mitogen-activated protein kinase kinase 2 isoform X1 [K04369; EC 2.7.12.2]
tmek (100136127): MAPK /ERK kinase [K04369; EC 2.7.12.2]
map2k2a (110524297): dual specificity mitogen-activated protein kinase kinase 2 [K04369; EC 2.7.12.2]
map2k2b (110530696): dual specificity mitogen-activated protein kinase kinase 2b [K04369; EC 2.7.12.2]
110521892: mitogen-activated protein kinase 1 [K04371; EC 2.7.11.24]
110535142: mitogen-activated protein kinase 1 isoform X1 [K04371; EC 2.7.11.24]
110525139: mitogen-activated protein kinase 1 [K04371; EC 2.7.11.24]
110539092: mitogen-activated protein kinase 1 [K04371; EC 2.7.11.24]
110521512: MAP kinase-interacting serine/threonine-protein kinase 2 [K04372; EC 2.7.11.1]
mknk2b (110524378): MAP kinase-interacting serine/threonine-protein kinase 2 [K04372; EC 2.7.11.1]
110530894: MAP kinase-interacting serine/threonine-protein kinase 2 [K04372; EC 2.7.11.1]
mknk1 (110537830): MAP kinase-interacting serine/threonine-protein kinase 1 [K04372; EC 2.7.11.1]
elk1 (110492576): ETS domain-containing protein Elk-3 isoform X1 [K04375]
118948711: suppressor of cytokine signaling 1-like [K04694]
socs1a (100272210): suppressor of cytokine signaling 1 [K04694]
100272211: suppressor of cytokine signaling 2 [K04695]
110492178: suppressor of cytokine signaling 2 [K04695]
110532426: suppressor of cytokine signaling 2 [K04695]
socs2 (110500152): suppressor of cytokine signaling 2 isoform X2 [K04695]
110502743: suppressor of cytokine signaling 3 [K04696]
socs3 (100272212): suppressor of cytokine signaling 3 [K04696]
110499415: LOW QUALITY PROTEIN: suppressor of cytokine signaling 3 [K04696]
118937780: suppressor of cytokine signaling 3-like [K04696]
110504313: suppressor of cytokine signaling 4-like [K04697]
socs4 (110498687): suppressor of cytokine signaling 4-like [K04697]
ptpn1 (110492134): tyrosine-protein phosphatase non-receptor type 1 [K05696; EC 3.1.3.48]
110532529: tyrosine-protein phosphatase non-receptor type 1 [K05696; EC 3.1.3.48]
110521733: receptor-type tyrosine-protein phosphatase F isoform X1 [K05695; EC 3.1.3.48]
ptprfa (110524627): protein tyrosine phosphatase receptor type Fa isoform X1 [K05695; EC 3.1.3.48]
110492646: receptor-type tyrosine-protein phosphatase F isoform X1 [K05695; EC 3.1.3.48]
110488604: mitogen-activated protein kinase 9 isoform X1 [K04440; EC 2.7.11.24]
110502239: mitogen-activated protein kinase 8 isoform X2 [K04440; EC 2.7.11.24]
110510208: mitogen-activated protein kinase 9 isoform X1 [K04440; EC 2.7.11.24]
mapk10 (110536777): mitogen-activated protein kinase 10 isoform X1 [K04440; EC 2.7.11.24]
110523975: mitogen-activated protein kinase 10 isoform X1 [K04440; EC 2.7.11.24]
110491440: mitogen-activated protein kinase 8 isoform X4 [K04440; EC 2.7.11.24]
110499038: mitogen-activated protein kinase 8 isoform X3 [K04440; EC 2.7.11.24]
110525944: mitogen-activated protein kinase 8 isoform X1 [K04440; EC 2.7.11.24]
ikbkb (110536185): inhibitor of nuclear factor kappa-B kinase subunit beta [K07209; EC 2.7.11.10]
inppl1a (110503189): phosphatidylinositol 3,4,5-trisphosphate 5-phosphatase 2A [K15909; EC 3.1.3.86]
110504957: phosphatidylinositol 3,4,5-trisphosphate 5-phosphatase 2B [K15909; EC 3.1.3.86]
110507218: phosphatidylinositol 3,4,5-trisphosphate 5-phosphatase 2A [K15909; EC 3.1.3.86]
110487728: phosphatidylinositol 3,4,5-trisphosphate 5-phosphatase 2B [K15909; EC 3.1.3.86]
inpp5a (110502317): inositol polyphosphate-5-phosphatase A isoform X1 [K01106; EC 3.1.3.56]
110526894: inositol polyphosphate-5-phosphatase A isoform X1 [K01106; EC 3.1.3.56]

Compounds on the reference map, across all species
D-Glucose; Starch; 3',5'-Cyclic AMP; Phosphatidylinositol-3,4,5-trisphosphate

Related pathways
Glycolysis / Gluconeogenesis; Fatty acid biosynthesis; Starch and sucrose metabolism; MAPK signaling pathway; Phosphatidylinositol signaling system; Apoptosis
